# beta-Alanine metabolism - Calycomorphotria hydatis
KEGG pathway chya00410
Organism: Calycomorphotria hydatis (Prokaryotes > Bacteria > Planctomycetota > Calycomorphotria)
The steps and any description are KEGG's general ones. This genome's genes are matched to them by orthology.
Class: Metabolism > Metabolism of other amino acids

[Reactions]
Propanoyl-CoA <=> Propenoyl-CoA. Electron-transferring flavoprotein + Propanoyl-CoA <=> Reduced electron-transferring flavoprotein + Propenoyl-CoA (R04432, EC 1.3.8.1). Catalysed by butyryl-CoA dehydrogenase: mmgC (V22_22420).
Propenoyl-CoA <=> 3-Hydroxypropionyl-CoA. 3-Hydroxypropionyl-CoA <=> Propenoyl-CoA + H2O (R03045, EC 4.2.1.17). Catalysed by 3-hydroxyacyl-CoA dehydrogenase / enoyl-CoA hydratase / 3-hydroxybutyryl-CoA epimerase: fadJ (V22_22430).
beta-Alanine => Pantothenate. ATP + (R)-Pantoate + beta-Alanine <=> AMP + Diphosphate + Pantothenate (R02473, EC 6.3.2.1). Catalysed by pantoate--beta-alanine ligase: panC (V22_36790).
L-Aspartate => beta-Alanine. L-Aspartate <=> beta-Alanine + CO2 (R00489, EC 4.1.1.11, 4.1.1.15). Catalysed by aspartate 1-decarboxylase: panD (V22_28250); glutamate decarboxylase: gadB (V22_15430).
3-Aminopropanal => beta-Alanine. 3-Aminopropanal + NAD+ + H2O <=> beta-Alanine + NADH + H+ (R00904, EC 1.2.1.3). Catalysed by aldehyde dehydrogenase (NAD+): betB_1 (V22_04810), aldB (V22_24830).
4-Aminobutyraldehyde => 4-Aminobutanoate. 4-Aminobutyraldehyde + NAD+ + H2O <=> 4-Aminobutanoate + NADH + H+ (R02549, EC 1.2.1.3). Catalysed by aldehyde dehydrogenase (NAD+): betB_1, aldB.
